Exchange/demand reaction in Ralstonia pickettii 52
Subsystem of AGORA2 Ralstonia pickettii 52, a genome-scale metabolic model of Ralstonia pickettii 52, version 2.01. It holds 151 reactions and 107 genes.

reaction | equation | compartment | EC | gene rule | PMID
DM_atp_c_: Demand for ATP, Cytosolic | ATP + H2O => ADP + H+ + phosphate | cytosol | - | - | -
dreplication: DNA replication | => DNA replication | cytosol | - | C0Q88_RS04200 and C0Q88_RS20810 and C0Q88_RS19785 and (C0Q88_RS02435 or C0Q88_RS18110) and unknown gene and (C0Q88_RS16405 or C0Q88_RS07305) and C0Q88_RS06725 and C0Q88_RS16505 and C0Q88_RS00940 and C0Q88_RS17200 and C0Q88_RS20185 and C0Q88_RS02440 and unknown gene and C0Q88_RS06430 and unknown gene and C0Q88_RS21510 and C0Q88_RS16600 and unknown gene and C0Q88_RS06735 and C0Q88_RS18685 and C0Q88_RS20800 and unknown gene and C0Q88_RS02445 | -
pbiosynthesis: Protein biosynthesis | => Protein biosynthesis | cytosol | - | C0Q88_RS04570 and C0Q88_RS02100 and C0Q88_RS22975 and C0Q88_RS17520 and C0Q88_RS22935 and C0Q88_RS04600 and C0Q88_RS22945 and C0Q88_RS02430 and C0Q88_RS22970 and unknown gene and C0Q88_RS22880 and C0Q88_RS22950 and C0Q88_RS20345 and C0Q88_RS02010 and C0Q88_RS07015 and C0Q88_RS22465 and C0Q88_RS22450 and C0Q88_RS22910 and C0Q88_RS17580 and C0Q88_RS23020 and C0Q88_RS06605 and C0Q88_RS20360 and C0Q88_RS08215 and C0Q88_RS23000 and C0Q88_RS22995 and C0Q88_RS22940 and C0Q88_RS23005 and C0Q88_RS17515 and C0Q88_RS20355 and C0Q88_RS22925 and C0Q88_RS22780 and C0Q88_RS22920 and C0Q88_RS22960 and C0Q88_RS03445 and (C0Q88_RS22885 or C0Q88_RS08515) and C0Q88_RS19635 and C0Q88_RS07115 and C0Q88_RS22855 and C0Q88_RS06295 and C0Q88_RS19910 and C0Q88_RS16930 and C0Q88_RS22990 and C0Q88_RS22455 and C0Q88_RS22785 and C0Q88_RS18035 and C0Q88_RS22790 and C0Q88_RS19120 and C0Q88_RS19730 and C0Q88_RS04575 and C0Q88_RS22905 and C0Q88_RS19125 and C0Q88_RS15825 and C0Q88_RS22955 and C0Q88_RS22895 and C0Q88_RS02385 and C0Q88_RS06590 and C0Q88_RS22930 and C0Q88_RS02085 and C0Q88_RS22460 and C0Q88_RS02080 and C0Q88_RS04750 and C0Q88_RS22900 and C0Q88_RS20840 and C0Q88_RS19650 and C0Q88_RS18695 and C0Q88_RS16605 and C0Q88_RS17165 and C0Q88_RS22965 and C0Q88_RS19700 and unknown gene and C0Q88_RS04740 and C0Q88_RS22875 and C0Q88_RS22475 and C0Q88_RS22860 and C0Q88_RS22915 and C0Q88_RS22890 and C0Q88_RS04435 | -
rtranscription: RNA transcription | => RNA transcription | cytosol | - | C0Q88_RS16500 and C0Q88_RS03865 and C0Q88_RS22795 and unknown gene and C0Q88_RS23015 and C0Q88_RS01935 and C0Q88_RS02425 and C0Q88_RS22800 and C0Q88_RS21850 and unknown gene and C0Q88_RS06600 and C0Q88_RS07195 and C0Q88_RS20200 | -
Boundary reactions, cytosol, leaves the system: 4-Hydroxy-benzyl alcohol; 5-deoxyribose; 5-Methylthio-D-ribose; 5-Deoxyadenosine; KDO(2)-lipid IV(A) with laurate.
Boundary reactions, extracellular space, both ways: meso-2,6-Diaminoheptanedioate; 2-Dehydro-3-deoxy-D-gluconate; 2-Hydroxyphenylacetate; Malonate; L-cysteate(1-); Acetate; N-acetyl-D-glucosamine; Adenosylcobalamin; 2-Oxoglutarate; L-alanine; L-alanyl-L-aspartate; L-alanyl-L-glutamine; L-alanyl-L-glutamate; L-alanylglycine; L-alanyl-L-histidine; L-alanyl-L-leucine; L-alanyl-L-threonine; Allantoin; L-arabinose; Arbutin; L-asparagine; arsenite; arsenate; L-aspartate; (R)-3-hydroxybutyrate; butanesulfonate; benzoate; Benzamide; calcium(2+); Cob(I)alamin; Cob(II)alamin; Cadmium; cellobiose; L-cysteinylglycine; Citrate; Chloride; Carbon dioxide; Co2+; cytosine; Cu2+; L-cysteine; 2-deoxy-D-ribose; ethanesulfonate; Fe2+; Fe3+; Formate; D-Fructose; Fumarate; D-Galactose; D-Galactarate; galactitol; D-Galacturonate; D-Glucosamine; glycolaldehyde; D-glucose; D-gluconate; D-glucarate(2-); D-glucuronate; L-glutamine; L-glutamate; Glycine; Glycyl-L-asparagine; Glycyl-L-aspartate; glycine betaine; Glycerol; Glycerol 3-phosphate; Gly-Cys; Glycyl-L-glutamine; Glycyl-L-glutamate; Glycylleucine; Glycyl-L-methionine; Glycylphenylalanine; Glycylproline; Glycyl-L-tyrosine; proton; Water; hexanesulfonate; Hg2+; L-histidine; Hypoxanthine; L-isoleucine; Isethionic acid; potassium; D-lactate; L-lactate; Lactose; L-leucine; L-lysine; L-malate; Maltose; maltotriose; D-Mannose; methanol; D-Methionine; L-methionine; L-methionyl-L-alanine; L-methionine-R-sulfoxide; L-Methionine Sulfoxide; magnesium; methylammonium; Mn2+; D-Mannitol; 3-(n-Morpholino)Propanesulfonic Acid; Menaquinone 7; methanesulfonate; Sodium; Ammonium; Nitrite; Nitrate; O2; octadecanoate (n-C18:0); oxalate(2-); phenylacetate; Lead; L-phenylalanine; Protoheme; hydrogenphosphate; Diphosphate; L-proline; Putrescine; pullulan (n=1200 repeat units, alpha-1,4 and alph-1,6 bounds); Pyruvate; D-ribose; Salicin; D-glucitol; L-serine; sulfate; Spermidine; Succinate; Sucrose; sulfoacetate; Taurine; Thiamin; Trehalose; thiosulfate(2-); tetradecanoate (n-C14:0); uracil; L-valine; Xanthine; aldehydo-D-xylose; Zinc.
Boundary reactions, cytosol, both ways: Produced biomass.

Genes: C0Q88_RS04200, C0Q88_RS20810, C0Q88_RS19785, C0Q88_RS02435, C0Q88_RS18110, C0Q88_RS16405, C0Q88_RS07305, C0Q88_RS06725, C0Q88_RS16505, C0Q88_RS00940, C0Q88_RS17200, C0Q88_RS20185, C0Q88_RS02440, C0Q88_RS06430, C0Q88_RS21510, C0Q88_RS16600, C0Q88_RS06735, C0Q88_RS18685, C0Q88_RS20800, C0Q88_RS02445, C0Q88_RS04570, C0Q88_RS02100, C0Q88_RS22975, C0Q88_RS17520, C0Q88_RS22935, C0Q88_RS04600, C0Q88_RS22945, C0Q88_RS02430, C0Q88_RS22970, C0Q88_RS22880, C0Q88_RS22950, C0Q88_RS20345, C0Q88_RS02010, C0Q88_RS07015, C0Q88_RS22465, C0Q88_RS22450, C0Q88_RS22910, C0Q88_RS17580, C0Q88_RS23020, C0Q88_RS06605, C0Q88_RS20360, C0Q88_RS08215, C0Q88_RS23000, C0Q88_RS22995, C0Q88_RS22940, C0Q88_RS23005, C0Q88_RS17515, C0Q88_RS20355, C0Q88_RS22925, C0Q88_RS22780, C0Q88_RS22920, C0Q88_RS22960, C0Q88_RS03445, C0Q88_RS22885, C0Q88_RS08515, C0Q88_RS19635, C0Q88_RS07115, C0Q88_RS22855, C0Q88_RS06295, C0Q88_RS19910, C0Q88_RS16930, C0Q88_RS22990, C0Q88_RS22455, C0Q88_RS22785, C0Q88_RS18035, C0Q88_RS22790, C0Q88_RS19120, C0Q88_RS19730, C0Q88_RS04575, C0Q88_RS22905, C0Q88_RS19125, C0Q88_RS15825, C0Q88_RS22955, C0Q88_RS22895, C0Q88_RS02385, C0Q88_RS06590, C0Q88_RS22930, C0Q88_RS02085, C0Q88_RS22460, C0Q88_RS02080, C0Q88_RS04750, C0Q88_RS22900, C0Q88_RS20840, C0Q88_RS19650, C0Q88_RS18695, C0Q88_RS16605, C0Q88_RS17165, C0Q88_RS22965, C0Q88_RS19700, C0Q88_RS04740, C0Q88_RS22875, C0Q88_RS22475, C0Q88_RS22860, C0Q88_RS22915, C0Q88_RS22890, C0Q88_RS04435, C0Q88_RS16500, C0Q88_RS03865, C0Q88_RS22795, C0Q88_RS23015, C0Q88_RS01935, C0Q88_RS02425, C0Q88_RS22800, C0Q88_RS21850, C0Q88_RS06600, C0Q88_RS07195, C0Q88_RS20200